Succinyl-CoA degradation in Linnemannia elongata AG-77

Class: Ketone metabolism. Proteins placed by automatic annotation (unreviewed entries).

Sub-pathway: acetoacetyl-CoA from succinyl-CoA
Step 1 of 1: 3-oxoacid CoA-transferase (EC 2.8.3.5). Genes: K457DRAFT_152808 (A0A197KA18)
  a 3-oxo acid + succinyl-CoA = a 3-oxoacyl-CoA + succinate [RHEA:24564]
